superpathway of sucrose and starch metabolism I (non-photosynthetic tissue)

Organism: Thellungiella parvula
Source: TparvulaCyc enzyme list, placed on PMN pathways by enzyme name (computationally predicted pathway/genome database)

Identifier: PWYQT-4466
Sub-pathways: starch biosynthesis; sucrose degradation III (sucrose invertase)
Evidence in the reference record: computational

Steps:
1. α-D-glucose 6-phosphate <=> β-D-glucose 6-phosphate (EC 5.1.3.15; GLUCOSE-6-PHOSPHATE-1-EPIMERASE-RXN; spontaneous)
   enzyme: D-glucose 6-phosphate 1-epimerase, encoded by TP6G19050, TP6G29510, TP5G01800, TP7G21670, TP7G23920, TP7G23930, TP3G00460, TP2G30200
2. UDP-α-D-glucose + diphosphate <=> α-D-glucopyranose 1-phosphate + UTP + H+ (EC 2.7.7.64, 2.7.7.9; GLUC1PURIDYLTRANS-RXN)
   no enzyme is linked to this step in the database
[starch biosynthesis]
3. β-D-fructofuranose 6-phosphate <=> α-D-glucose 6-phosphate (EC 5.3.1.9; PGLUCISOM-RXN)
   enzyme: glucose-6-phosphate isomerase, encoded by TP7G22610, TP2G07360
4. D-glucopyranose 6-phosphate <=> α-D-glucopyranose 1-phosphate (EC 5.4.2.2; PHOSPHOGLUCMUT-RXN)
   enzyme: phosphoglucomutase, encoded by TP6G26690, TP1G20650, TP5G25910, TP5G26000, TP5G26100, TP6G14070
5. H+ + α-D-glucopyranose 1-phosphate + ATP => ADP-α-D-glucose + diphosphate (EC 2.7.7.27; GLUC1PADENYLTRANS-RXN)
   enzyme: glucose-1-phosphate adenylyltransferase, encoded by TP3G23080, TP6G25170, TP4G00740, TP4G00750, TP4G07370, TP1G04460, TP1G23890, TP7G36630, TP2G18660, TP_UN0479_001
6. ADP-α-D-glucose + a (1→4)-α-D-glucan => ADP + a (1→4)-α-D-glucan (EC 2.4.1.21; GLYCOGENSYN-RXN)
   enzyme: glycogen synthase, encoded by TP7G15870, TP1G10330, TP2G23050, TP2G28790, TP3G00920
7. a (1→4)-α-D-glucan => a (1,6)-α-D-glucosyl-(1,4)-α-glucan (EC 2.4.1.18; RXN-14371)
   enzyme: 1,4-alpha-glucan branching enzyme, encoded by TP3G18450, TP4G18680, TP6G39080, TP6G39090, TP5G21020
8. n (1,6)-α-D-glucosyl-(1,4)-α-glucan + n H2O => n maltooligosaccharide + n (1,6)-α-D-glucosyl-(1,4)-α-glucan (EC 3.2.1.68; RXN-14380)
   enzyme: Isoamylase, encoded by TP4G22240, TP1G02300, TP6G08550
9. n (1,6)-α-D-glucosyl-(1,4)-α-glucan => n amylopectin (RXN-14374; location: chloroplast stroma)
   no enzyme is linked to this step in the database
10. ADP-α-D-glucose + n (1→4)-α-D-glucan => ADP + n α-amylose (EC 2.4.1.242; RXN-14378)
   no enzyme is linked to this step in the database
   follows step 6
11. n α-amylose => n amylopectin (EC 2.4.1.18; RXN-14372)
   no enzyme is linked to this step in the database
12. n amylopectin + α-amylose => n starch (RXN-14373)
   no enzyme is linked to this step in the database
   follows step 10, 9
[sucrose degradation III (sucrose invertase)]
13. sucrose + H2O => β-D-fructofuranose + D-glucopyranose (EC 3.2.1.26, 3.2.1.48; 3.2.1.48-RXN)
   no enzyme is linked to this step in the database
14. D-glucopyranose + ATP => D-glucopyranose 6-phosphate + ADP + H+ (EC 2.7.1.1, 2.7.1.2; GLUCOKIN-RXN)
   enzyme: hexokinase, encoded by TP3G18070, TP3G33200, TP7G26020, TP1G34820, TP1G37290, TP7G28370, TP_UN0813_001, TP_UN0814_001
   enzyme: glucokinase, encoded by TP7G35480
15. β-D-fructofuranose + ATP => H+ + β-D-fructofuranose 6-phosphate + ADP (EC 2.7.1.4; FRUCTOKINASE-RXN)
   enzyme: fructokinase, encoded by TP3G18070, TP3G33200, TP4G13870, TP5G03680, TP5G08300, TP1G04840, TP5G21500, TP5G24260, TP1G34820, TP1G37290, TP7G35480, TP6G07190, TP6G14080, TP_UN0372_001, TP_UN0813_001, TP_UN0814_001
   follows step 13

Genes (57): TP6G19050, TP6G29510, TP5G01800, TP7G21670, TP7G23920, TP7G23930, TP3G00460, TP2G30200, TP7G22610, TP2G07360, TP6G26690, TP1G20650, TP5G25910, TP5G26000, TP5G26100, TP6G14070, TP3G23080, TP6G25170, TP4G00740, TP4G00750, TP4G07370, TP1G04460, TP1G23890, TP7G36630, TP2G18660, TP_UN0479_001, TP7G15870, TP1G10330, TP2G23050, TP2G28790, TP3G00920, TP3G18450, TP4G18680, TP6G39080, TP6G39090, TP5G21020, TP4G22240, TP1G02300, TP6G08550, TP3G18070, TP3G33200, TP7G26020, TP1G34820, TP1G37290, TP7G28370, TP7G35480, TP_UN0813_001, TP_UN0814_001, TP4G13870, TP5G03680, TP5G08300, TP1G04840, TP5G21500, TP5G24260, TP6G07190, TP6G14080, TP_UN0372_001
